KBase model GCF_000524555.1: Benzoate degradation
Organism: Mesomycoplasma bovoculi M165/69
3 reactions.
The model file names no subsystems; reactions are grouped by the subsystem or pathway that their identifiers have in BiGG, VMH, KEGG or MetaCyc, so a group may be only a fragment of its pathway.

- Formate + H+ + Oxopent-4-enoate → H2O + 2-Hydroxymuconic semialdehyde in the cytosol. 2-hydroxymuconate-semialdehyde formylhydrolase (EC 3.7.1.9), no gene assigned.
- H+ + 2-Hydroxymuconic semialdehyde → O2 + Catechol in the cytosol. Catechol:oxygen 2,3-oxidoreductase(decyclizing) (EC 1.13.11.2), no gene assigned.
- H2O + NADP + Protocatechuate → NADPH + O2 + H+ + 4-Hydroxybenzoate in the cytosol. 4-hydroxybenzoate,NADPH:oxygen oxidoreductase (3-hydroxylating) (EC 1.14.13.2, 1.14.13.33), no gene assigned.